A KEGG organism pathway
Organism: Legionella fallonii (Prokaryotes > Bacteria > other Gammaproteobacteria > Legionella)
Genes are placed on KEGG's reference pathway by orthology. The organism may not use every step.

Reactions
* Trinitrotoluene => 4-Hydroxylamino-2,6-dinitrotoluene. Trinitrotoluene + 2 NADPH + 2 H+ <=> 4-Hydroxylamino-2,6-dinitrotoluene + 2 NADP+ + H2O (R08014, EC 1.-.-.-). Catalysed by N-ethylmaleimide reductase: nemA (LFA_0781).
* Trinitrotoluene => 4-Hydroxylamino-2,6-dinitrotoluene. Trinitrotoluene + 2 NADH + 2 H+ <=> 4-Hydroxylamino-2,6-dinitrotoluene + 2 NAD+ + H2O (R08017, EC 1.-.-.-). Catalysed by N-ethylmaleimide reductase: nemA.
* Trinitrotoluene => 2-Hydroxylamino-4,6-dinitrotoluene. Trinitrotoluene + 2 NADH + 2 H+ <=> 2-Hydroxylamino-4,6-dinitrotoluene + 2 NAD+ + H2O (R08042, EC 1.-.-.-). Catalysed by N-ethylmaleimide reductase: nemA.

Name of this pathway: Nitrotoluene degradation - Legionella fallonii
KEGG pathway lfa00633
Class: Metabolism > Xenobiotics biodegradation and metabolism
